A KEGG organism pathway
Organism: Chlorobaculum tepidum (Prokaryotes > Bacteria > Chlorobiota > Chlorobaculum)
Derived from the reference map by orthology, which does not show that the pathway is active here.

## Reactions
  1-Hydroxymethylnaphthalene => 1-Naphthaldehyde. 1-Hydroxymethylnaphthalene + NAD+ <=> 1-Naphthaldehyde + NADH + H+ (R06917, EC 1.1.1.1). Catalysed by alcohol dehydrogenase, propanol-preferring: CT1275.
  (2-Naphthyl)methanol => 2-Naphthaldehyde. (2-Naphthyl)methanol + NAD+ <=> 2-Naphthaldehyde + NADH + H+ (R06927, EC 1.1.1.1). Catalysed by alcohol dehydrogenase, propanol-preferring: CT1275.

This pathway is Naphthalene degradation - Chlorobaculum tepidum.
KEGG pathway cte00626
Class: Metabolism > Xenobiotics biodegradation and metabolism
